Organism: Carpinus fangiana
Source: MapMan bin assignment (PLAZA 5.0)

Genes assigned to this bin (1):
- Cfa006230

MapMan bin: Cell cycle organisation > mitosis and meiosis > sister chromatid separation > cohesin regulator complex > mitotic-specific Kleisin-type component SCC1
Identifier: 13.3.4.1.3
Parent bin: Cell cycle organisation > mitosis and meiosis > sister chromatid separation > cohesin regulator complex
